Pathway: Fatty acid degradation - Apilactobacillus kunkeei
KEGG pathway lku00071
Organism: Apilactobacillus kunkeei (Prokaryotes > Bacteria > Bacilli > Apilactobacillus)
Derived from the reference map by orthology, which does not show that the pathway is active here.
Class: Metabolism > Lipid metabolism

Reactions
3-Oxohexanoyl-CoA <=> Butanoyl-CoA + Acetyl-CoA. Acetyl-CoA + Butanoyl-CoA <=> CoA + 3-Oxohexanoyl-CoA (R01177, EC 2.3.1.9). Catalysed by acetyl-CoA C-acetyltransferase: APS55_02395.
Acetoacetyl-CoA <=> Acetyl-CoA. 2 Acetyl-CoA <=> CoA + Acetoacetyl-CoA (R00238, EC 2.3.1.9). Catalysed by acetyl-CoA C-acetyltransferase: APS55_02395.
Primary alcohol <=> Aldehyde. Primary alcohol + NAD+ <=> Aldehyde + NADH + H+ (R00623, EC 1.1.1.1). Catalysed by acetaldehyde dehydrogenase / alcohol dehydrogenase: APS55_03090; alcohol dehydrogenase, propanol-preferring: APS55_04670.
